A KEGG organism pathway
Organism: Sphingobacterium faecium (Prokaryotes > Bacteria > Bacteroidota > Sphingobacterium)
The steps and any description are KEGG's general ones. This genome's genes are matched to them by orthology.

Reaction sequence 1:
(1) L-Methionine => S-Adenosyl-L-methionine. Orthophosphate + Diphosphate + S-Adenosyl-L-methionine <=> ATP + L-Methionine + H2O (R00177, EC 2.5.1.6). Catalysed by S-adenosylmethionine synthetase: metK (MUK51_18765).
(2) S-Adenosyl-L-methionine => S-Adenosyl-L-homocysteine. S-Adenosyl-L-methionine + DNA cytosine <=> S-Adenosyl-L-homocysteine + 5-Methylcytosine in DNA (R04858, EC 2.1.1.37). Catalysed by DNA (cytosine-5)-methyltransferase 1: dcm (MUK51_08840).
(3) S-Adenosyl-L-homocysteine => L-Homocysteine. S-Adenosyl-L-homocysteine + H2O <=> Adenosine + L-Homocysteine (R00192, EC 3.13.2.1). Catalysed by adenosylhomocysteinase: ahcY (MUK51_15970).
(4) L-Serine + L-Homocysteine => L-Cystathionine. L-Serine + L-Homocysteine <=> L-Cystathionine + H2O (R01290, EC 4.2.1.22). Catalysed by cystathionine beta-synthase: MUK51_11225.

Reaction sequence 2:
(1) L-Serine <=> O-Acetyl-L-serine. L-Serine + Acetyl-CoA <=> O-Acetyl-L-serine + CoA (R00586, EC 2.3.1.30). Catalysed by serine O-acetyltransferase: MUK51_14525.
(2) O-Acetyl-L-serine + Hydrogen sulfide => L-Cysteine. O-Acetyl-L-serine + Hydrogen sulfide <=> L-Cysteine + Acetate (R00897, EC 2.5.1.47). Catalysed by cysteine synthase: MUK51_10165.

Reaction sequence 3 (genes listed for only part of it):
(1) L-Aspartate => 4-Phospho-L-aspartate. ATP + L-Aspartate <=> ADP + 4-Phospho-L-aspartate (R00480, EC 2.7.2.4). Catalysed by aspartate kinase: MUK51_08285, MUK51_09950; bifunctional aspartokinase / homoserine dehydrogenase 1: thrA (MUK51_01370).
(2) 4-Phospho-L-aspartate => L-Aspartate 4-semialdehyde. L-Aspartate 4-semialdehyde + Orthophosphate + NADP+ <=> 4-Phospho-L-aspartate + NADPH + H+ (R02291, EC 1.2.1.11). Catalysed by aspartate-semialdehyde dehydrogenase: MUK51_19045.
(3) L-Aspartate 4-semialdehyde <=> L-Homoserine. L-Homoserine + NAD+ <=> L-Aspartate 4-semialdehyde + NADH + H+ (R01773, EC 1.1.1.3). Catalysed by homoserine dehydrogenase: MUK51_08215; bifunctional aspartokinase / homoserine dehydrogenase 1: thrA. Alternatively: L-Homoserine + NADP+ <=> L-Aspartate 4-semialdehyde + NADPH + H+ (R01775, EC 1.1.1.3). Catalysed by homoserine dehydrogenase: MUK51_08215; bifunctional aspartokinase / homoserine dehydrogenase 1: thrA.
(4) L-Homoserine <=> O-Succinyl-L-homoserine. Succinyl-CoA + L-Homoserine <=> CoA + O-Succinyl-L-homoserine (R01777, EC 2.3.1.46). Catalysed by homoserine O-succinyltransferase/O-acetyltransferase: metA (MUK51_09495).
(5) O-Succinyl-L-homoserine => L-Cystathionine. Reaction R03260. No gene is listed for this step.
(6) From the product of step 3: L-Homoserine => O-Phospho-L-homoserine. ATP + L-Homoserine <=> ADP + O-Phospho-L-homoserine (R01771, EC 2.7.1.39). Catalysed by homoserine kinase: MUK51_01375.
(7) O-Phospho-L-homoserine => L-Cystathionine. Reaction R13363. No gene is listed for this step.
(8) L-Cystathionine => L-Homocysteine. Reaction R01286. No gene is listed for this step.
(9) L-Homocysteine => L-Methionine. 5-Methyltetrahydropteroyltri-L-glutamate + L-Homocysteine <=> Tetrahydropteroyltri-L-glutamate + L-Methionine (R04405, EC 2.1.1.14). Catalysed by 5-methyltetrahydropteroyltriglutamate--homocysteine methyltransferase: metE (MUK51_16720).

Further reactions:
- L-Cystathionine <=> L-Cysteine. L-Cystathionine + H2O <=> L-Cysteine + Ammonia + 2-Oxobutanoate (R01001, EC 4.4.1.1). Catalysed by cystathionine gamma-lyase: MUK51_10565.
- L-Methionine => Methanethiol. L-Methionine + H2O <=> Methanethiol + Ammonia + 2-Oxobutanoate (R00654, EC 4.4.1.11). Catalysed by methionine-gamma-lyase: MUK51_02515.
- Methanethiol => L-Methionine. O-Acetyl-L-homoserine + Methanethiol <=> L-Methionine + Acetate (R00651, EC 2.5.1.49). Catalysed by O-acetylhomoserine (thiol)-lyase: MUK51_08210.
- L-Homoserine => O-Acetyl-L-homoserine. Acetyl-CoA + L-Homoserine <=> CoA + O-Acetyl-L-homoserine (R01776, EC 2.3.1.31). Catalysed by homoserine O-succinyltransferase/O-acetyltransferase: metA.
- O-Acetyl-L-homoserine => L-Homocysteine. O-Acetyl-L-homoserine + Hydrogen sulfide <=> L-Homocysteine + Acetate (R01287, EC 2.5.1.49). Catalysed by O-acetylhomoserine (thiol)-lyase: MUK51_08210.
- O-Acetyl-L-homoserine => L-Homocysteine. O-Acetyl-L-homoserine + Thiosulfate + Thioredoxin + H+ <=> L-Homocysteine + Sulfite + Thioredoxin disulfide + Acetate (R02026). Catalysed by O-acetylhomoserine (thiol)-lyase: MUK51_08210.
- 2-Oxobutanoate <=> (S)-2-Aminobutanoate. (S)-2-Aminobutanoate + 2-Oxoglutarate <=> 2-Oxobutanoate + L-Glutamate (R10991, EC 2.6.1.42). Catalysed by branched-chain amino acid aminotransferase: MUK51_00420, MUK51_03850, ilvE (MUK51_21235).
- O-Succinyl-L-homoserine => L-Homocysteine. O-Succinyl-L-homoserine + Hydrogen sulfide <=> L-Homocysteine + Succinate (R01288, EC 2.5.1.-). Catalysed by O-succinylhomoserine sulfhydrylase: MUK51_21040.
- L-Cysteine <=> Pyruvate. L-Cysteine + H2O <=> Hydrogen sulfide + Pyruvate + Ammonia (R00782, EC 4.4.1.1). Catalysed by cystathionine gamma-lyase: MUK51_10565.
- 3-Sulfino-L-alanine => 3-Sulfinylpyruvate. 3-Sulfino-L-alanine + 2-Oxoglutarate <=> 3-Sulfinylpyruvate + L-Glutamate (R02619, EC 2.6.1.1). Catalysed by aspartate aminotransferase: MUK51_04380, MUK51_11675.
- Mercaptopyruvate => Pyruvate. Mercaptopyruvate + Thioredoxin <=> Hydrogen sulfide + Pyruvate + Thioredoxin disulfide (R03105, EC 2.8.1.2). Catalysed by thiosulfate/3-mercaptopyruvate sulfurtransferase: MUK51_14170.
- L-Cysteine <=> Mercaptopyruvate. L-Cysteine + 2-Oxoglutarate <=> Mercaptopyruvate + Glutamate (R00896, EC 2.6.1.1). Catalysed by aspartate aminotransferase: MUK51_04380, MUK51_11675.
- L-Cysteate <=> 3-Sulfopyruvate. L-Cysteate + 2-Oxoglutarate <=> 3-Sulfopyruvate + L-Glutamate (R02433, EC 2.6.1.1). Catalysed by aspartate aminotransferase: MUK51_04380, MUK51_11675.
- L-Cystine => Thiocysteine. L-Cystine + H2O <=> Pyruvate + Ammonia + Thiocysteine (R02408, EC 4.4.1.1). Catalysed by cystathionine gamma-lyase: MUK51_10565.
- L-Serine => Dehydroalanine. L-Serine <=> Dehydroalanine + H2O (R00590, EC 4.3.1.17). Catalysed by L-serine dehydratase: MUK51_20440.
- O-Phospho-L-serine <=> 3-Phosphonooxypyruvate. O-Phospho-L-serine + 2-Oxoglutarate <=> 3-Phosphonooxypyruvate + L-Glutamate (R04173, EC 2.6.1.52). Catalysed by phosphoserine aminotransferase: serC (MUK51_09960).
- 3-Phosphonooxypyruvate <=> 3-Phospho-D-glycerate. 3-Phospho-D-glycerate + NAD+ <=> 3-Phosphonooxypyruvate + NADH + H+ (R01513, EC 1.1.1.95). Catalysed by D-3-phosphoglycerate dehydrogenase / 2-oxoglutarate reductase: MUK51_00375, MUK51_09955, MUK51_17210.
- O-Phospho-L-serine => L-Cysteine. O-Phospho-L-serine + Hydrogen sulfide <=> L-Cysteine + Orthophosphate (R07274, EC 2.5.1.47). Catalysed by cysteine synthase: MUK51_10165.
- O-Acetyl-L-serine => S-Sulfo-L-cysteine. O-Acetyl-L-serine + Thiosulfate <=> S-Sulfo-L-cysteine + Acetate (R03132, EC 2.5.1.144). Catalysed by S-sulfo-L-cysteine synthase (O-acetyl-L-serine-dependent): cysM (MUK51_14520).
- L-Methionine S-oxide => L-Methionine. L-Methionine + Thioredoxin disulfide + H2O <=> L-Methionine S-oxide + Thioredoxin (R02025, EC 1.8.4.14). Catalysed by L-methionine (R)-S-oxide reductase: MUK51_15685.
- (2R)-3-Sulfolactate <=> 3-Sulfopyruvate. (2R)-3-Sulfolactate + NAD+ <=> 3-Sulfopyruvate + NADH + H+ (R07136, EC 1.1.1.37). Catalysed by malate dehydrogenase: MUK51_02340.

The pathway described above: Cysteine and methionine metabolism - Sphingobacterium faecium
KEGG pathway sfae00270
Class: Metabolism > Amino acid metabolism

Modules complete in this genome:
- Cysteine biosynthesis, serine => cysteine (M00021)
- Methionine degradation (M00035)
- Cysteine biosynthesis, homocysteine + serine => cysteine (M00338)
